# Drd5
Organism: Mus musculus (translated from human by orthology)
Modification: phosphorylation
Evidence: text mining, prediction, high-throughput screens or automatic expansion of pathway diagrams; not curated as such by hand; the effect may be indirect
Protein name: Dopamine receptor D5

Proteins and sites reported downstream:
- Grin2b: Tyr1472 [Sparser; PMID 25100942]